L-tryptophan degradation via pyruvate pathway in Brevibacillus laterosporus

Class: Amino-acid degradation. Proteins placed by automatic annotation (unreviewed entries).

Sub-pathway: indole and pyruvate from L-tryptophan
Step 1 of 1: tryptophanase (EC 4.1.99.1). Genes: tnaA (EEL30_14365, A0A518V8P7)
  L-tryptophan + H2O = indole + pyruvate + NH4(+) [RHEA:19553]
